EMBL GEMs Flavobacterium soli DSM 19725: Tyrosine metabolism
Organism: Flavobacterium soli DSM 19725
6 reactions and 3 genes.
The model file names no subsystems; reactions are grouped by the subsystem or pathway that their identifiers have in BiGG, VMH, KEGG or MetaCyc, so a group may be only a fragment of its pathway.

1. 4 Hydroxyphenylpyruvateoxygen oxidoreductase (34HPPOR), EC 1.13.11.27
   3-(4-Hydroxyphenyl)pyruvate + O2 => CO2 + Homogentisate  (cytosol)
   Genes: WP_026703724.1

2. Homogentisateoxygen 1 2 oxidoreductase  decyclizing (HGNTOR), EC 1.13.11.5
   O2 + Homogentisate => H+ + 4 Maleylacetoacetate  (cytosol)

3. Maleylacetoacetate isomerase (MACACI), EC 5.2.1.2
   4 Maleylacetoacetate => 4 Fumarylacetoacetate  (cytosol)

4. Fumarylacetoacetase (FUMAC), EC 3.7.1.2
   H2O + 4 Fumarylacetoacetate => Acetoacetate + Fumarate + H+  (cytosol)
   Genes: WP_026705406.1

5. 5 carboxymethyl 2 hydroxymuconate delta isomerase (5CM2HMUDI), EC 5.3.3.10
   5-Carboxymethyl-2-hydroxymuconate => 5-Carboxy-2-oxohept-3-enedioate  (cytosol)

6. 2-hydroxyhepta-2,4-diene-1,7-dioate isomerase (HHDDI)
   2-Hydroxyhepta-2-4-dienedioate <=> 2-Oxohept-3-ene-1,7-dioate  (cytosol)
   Genes: WP_026704761.1